# Vesicle trafficking > endocytic trafficking > ESCRT-mediated sorting > VPS4-VTA1 ESCRT-disassembly complex

Organism: Sorghum bicolor
Source: MapMan bin assignment (PLAZA 5.0)

Vesicle trafficking > endocytic trafficking > ESCRT-mediated sorting > VPS4-VTA1 ESCRT-disassembly complex > ATPase component VPS4/SKD1 (1):
- LOC8073330 (protein SUPPRESSOR OF K(+) TRANSPORT GROWTH DEFECT 1)

Vesicle trafficking > endocytic trafficking > ESCRT-mediated sorting > VPS4-VTA1 ESCRT-disassembly complex > regulatory component VTA1 (1):
LOC8078238

Identifier: 22.4.1.4
Parent bin: Vesicle trafficking > endocytic trafficking > ESCRT-mediated sorting
Child terms with annotated genes: Vesicle trafficking > endocytic trafficking > ESCRT-mediated sorting > VPS4-VTA1 ESCRT-disassembly complex > ATPase component VPS4/SKD1 (1); Vesicle trafficking > endocytic trafficking > ESCRT-mediated sorting > VPS4-VTA1 ESCRT-disassembly complex > regulatory component VTA1 (1)
